# Lipid metabolism > glycerolipid biosynthesis > phosphatidate > mitochondrial lysophosphatidate biosynthesis

Organism: Triticum dicoccoides
Source: MapMan bin assignment (PLAZA 5.0)

Lipid metabolism > glycerolipid biosynthesis > phosphatidate > mitochondrial lysophosphatidate biosynthesis > glycerol-3-phosphate acyltransferase (GPAT1-3) (12):
LOC119267594, LOC119268451, LOC119269377, LOC119275471, LOC119276341, LOC119294348, LOC119299989, LOC119320810, LOC119336670, LOC119362684, TRIDC4AG027610, TRIDC4AG053790

Identifier: 5.2.1.3
Parent bin: Lipid metabolism > glycerolipid biosynthesis > phosphatidate
Child terms with annotated genes: Lipid metabolism > glycerolipid biosynthesis > phosphatidate > mitochondrial lysophosphatidate biosynthesis > glycerol-3-phosphate acyltransferase (GPAT1-3) (12)
